# Nucleotide excision repair - Macrococcus equipercicus
KEGG pathway mequ03420
Organism: Macrococcus equipercicus (Prokaryotes > Bacteria > Bacilli > Macrococcus)
The steps and any description are KEGG's general ones. This genome's genes are matched to them by orthology.
Only part of this genome's gene assignments is listed here.
Class: Genetic Information Processing > Replication and repair

Genes
ligA (KFV11_09335): NAD-dependent DNA ligase LigA [K01972; EC 6.5.1.2]
polA (KFV11_07655): DNA polymerase I [K02335; EC 2.7.7.7]
pcrA (KFV11_09340): DNA helicase PcrA [K03657; EC 5.6.2.4]
uvrA (KFV11_03005): excinuclease ABC subunit A [K03701]
uvrB (KFV11_03000): excinuclease ABC subunit B [K03702]
uvrC (KFV11_07400): excinuclease ABC subunit C [K03703]
mfd (KFV11_11075): transcription-repair coupling factor [K03723; EC 5.6.2.4]
